Organism: Cucumis sativus L.
Source: MapMan bin assignment (PLAZA 5.0)

CDP-diacylglycerol synthase (3):
CsaV3_1G018390, CsaV3_6G009150, CsaV3_6G048540

Phosphatidylglycerophosphate synthase (1):
CsaV3_5G006440

Phosphatidylglycerophosphate phosphatase (1):
CsaV3_6G038020

Phosphatidylglycerophosphate phosphatase (2):
CsaV3_2G001720, CsaV3_3G002520

MapMan bin: Lipid metabolism > glycerolipid biosynthesis > phosphatidylglycerol
Identifier: 5.2.7
Parent bin: Lipid metabolism > glycerolipid biosynthesis
Child terms with annotated genes: Lipid metabolism > glycerolipid biosynthesis > phosphatidylglycerol > CDP-diacylglycerol synthase (3); Lipid metabolism > glycerolipid biosynthesis > phosphatidylglycerol > phosphatidylglycerophosphate synthase (PGPS) (1); Lipid metabolism > glycerolipid biosynthesis > phosphatidylglycerol > phosphatidylglycerophosphate phosphatase (PGPP) (1); Lipid metabolism > glycerolipid biosynthesis > phosphatidylglycerol > phosphatidylglycerophosphate phosphatase (PTPMT) (2)
